Pathway: Pantothenate and CoA biosynthesis - Stigmatella aurantiaca
KEGG pathway sur00770
Organism: Stigmatella aurantiaca (Prokaryotes > Bacteria > Myxococcota > Stigmatella)
Genes are placed on KEGG's reference pathway by orthology. The organism may not use every step.
Class: Metabolism > Metabolism of cofactors and vitamins

[Coenzyme A biosynthesis, pantothenate => CoA (module M00120, complete in this genome)]
Step 1: Pantothenate => D-4'-Phosphopantothenate. ATP + Pantothenate <=> ADP + D-4'-Phosphopantothenate (R03018, EC 2.7.1.33). Catalysed by type I pantothenate kinase: coaA (STAUR_4597); type III pantothenate kinase: coaX (STAUR_4599).
Step 2: D-4'-Phosphopantothenate => (R)-4'-Phosphopantothenoyl-L-cysteine. CTP + D-4'-Phosphopantothenate + L-Cysteine <=> CMP + Diphosphate + (R)-4'-Phosphopantothenoyl-L-cysteine (R04231, EC 6.3.2.5). Catalysed by phosphopantothenoylcysteine decarboxylase / phosphopantothenate---cysteine ligase: coaBC (STAUR_4754).
Step 3: (R)-4'-Phosphopantothenoyl-L-cysteine => Pantetheine 4'-phosphate. (R)-4'-Phosphopantothenoyl-L-cysteine <=> Pantetheine 4'-phosphate + CO2 (R03269, EC 4.1.1.36). Catalysed by phosphopantothenoylcysteine decarboxylase / phosphopantothenate---cysteine ligase: coaBC.
Step 4: Pantetheine 4'-phosphate <=> Dephospho-CoA. ATP + Pantetheine 4'-phosphate <=> Diphosphate + Dephospho-CoA (R03035, EC 2.7.7.3). Catalysed by pantetheine-phosphate adenylyltransferase: coaD (STAUR_3856).
Step 5: Dephospho-CoA => CoA. ATP + Dephospho-CoA <=> ADP + CoA (R00130, EC 2.7.1.24). Catalysed by dephospho-CoA kinase: coaE (STAUR_5065).

[Pyrimidine degradation, uracil => beta-alanine, thymine => 3-aminoisobutanoate (module M00046, complete in this genome)]
Step 1: Uracil <=> 5,6-Dihydrouracil. 5,6-Dihydrouracil + NAD+ <=> Uracil + NADH + H+ (R00977, EC 1.3.1.1). Catalysed by dihydropyrimidine dehydrogenase (NAD+) subunit PreT: gltB (STAUR_8045); dihydropyrimidine dehydrogenase (NAD+) subunit PreA: yeiA (STAUR_8046).
Step 2: 5,6-Dihydrouracil => 3-Ureidopropionate. 5,6-Dihydrouracil + H2O <=> 3-Ureidopropionate (R02269, EC 3.5.2.2). Catalysed by dihydropyrimidinase: hydA (STAUR_8042).
Step 3: 3-Ureidopropionate => beta-Alanine. 3-Ureidopropionate + H2O <=> beta-Alanine + CO2 + Ammonia (R00905, EC 3.5.1.6). Catalysed by beta-ureidopropionase: STAUR_8043.
Step 4: New starting compound: Thymine => (R)-5,6-Dihydrothymine. (R)-5,6-Dihydrothymine + NAD+ <=> Thymine + NADH + H+ (R11026, EC 1.3.1.1). Catalysed by dihydropyrimidine dehydrogenase (NAD+) subunit PreT: gltB; dihydropyrimidine dehydrogenase (NAD+) subunit PreA: yeiA.
Step 5: (R)-5,6-Dihydrothymine => (R)-3-Ureidoisobutyrate. (R)-5,6-Dihydrothymine + H2O <=> (R)-3-Ureidoisobutyrate (R03055, EC 3.5.2.2). Catalysed by dihydropyrimidinase: hydA.
Step 6: (R)-3-Ureidoisobutyrate => (R)-3-Amino-2-methylpropanoate. (R)-3-Ureidoisobutyrate + H2O <=> (R)-3-Amino-2-methylpropanoate + CO2 + Ammonia (R04666, EC 3.5.1.6). Catalysed by beta-ureidopropionase: STAUR_8043.

[Pantothenate biosynthesis, valine/L-aspartate => pantothenate (module M00119, partly present)]
Step 1: L-Valine <=> 3-Methyl-2-oxobutanoic acid. L-Valine + 2-Oxoglutarate <=> 3-Methyl-2-oxobutanoic acid + L-Glutamate (R01214, EC 2.6.1.42). Catalysed by branched-chain amino acid aminotransferase: STAUR_0785, ilvE (STAUR_5122), STAUR_6805.
Step 2: 3-Methyl-2-oxobutanoic acid => 2-Dehydropantoate. 5,10-Methylenetetrahydrofolate + 3-Methyl-2-oxobutanoic acid + H2O <=> Tetrahydrofolate + 2-Dehydropantoate (R01226, EC 2.1.2.11). Catalysed by 3-methyl-2-oxobutanoate hydroxymethyltransferase: panB (STAUR_6207).
Step 3: 2-Dehydropantoate <=> (R)-Pantoate. Reaction R02472. No gene is listed for this step.
Step 4: New starting compound: L-Aspartate => beta-Alanine. Reaction R00489. No gene is listed for this step.
Step 5: (R)-Pantoate + beta-Alanine => Pantothenate. ATP + (R)-Pantoate + beta-Alanine <=> AMP + Diphosphate + Pantothenate (R02473, EC 6.3.2.1). Catalysed by pantoate--beta-alanine ligase: panC (STAUR_6206).

[Further reactions]
* 3-Aminopropanal => beta-Alanine. 3-Aminopropanal + NAD+ + H2O <=> beta-Alanine + NADH + H+ (R00904, EC 1.2.1.3). Catalysed by aldehyde dehydrogenase (NAD+): STAUR_7780, STAUR_7781.
* Pantetheine 4'-phosphate <=> Dephospho-CoA. Dephospho-CoA + H2O <=> Pantetheine 4'-phosphate + AMP (R03036, EC 3.6.1.9). Catalysed by nucleoside triphosphate diphosphatase: STAUR_5591.
* CoA + Apo-[acyl-carrier protein] => Acyl-carrier protein + Adenosine 3',5'-bisphosphate. CoA + Apo-[acyl-carrier protein] <=> Adenosine 3',5'-bisphosphate + Acyl-carrier protein (R01625, EC 2.7.8.7, 2.7.8.-). Catalysed by holo-[acyl-carrier protein] synthase: acpS (STAUR_4731); 4'-phosphopantetheinyl transferase: STAUR_1579, STAUR_4012.
* Acyl-carrier protein => Pantetheine 4'-phosphate + Apo-[acyl-carrier protein]. Acyl-carrier protein + H2O <=> Pantetheine 4'-phosphate + Apo-[acyl-carrier protein] (R01623, EC 3.1.4.14). Catalysed by [acyl-carrier-protein] phosphodiesterase: STAUR_4894.
* Pyruvate => (S)-2-Acetolactate. (S)-2-Acetolactate + CO2 <=> 2 Pyruvate (R00226, EC 2.2.1.6). Catalysed by acetolactate synthase I/II/III large subunit: alsS (STAUR_5347), ilvB (STAUR_6803); acetolactate synthase I/III small subunit: ilvN (STAUR_6804).
* (S)-2-Acetolactate => (R)-2,3-Dihydroxy-3-methylbutanoate. (R)-2,3-Dihydroxy-3-methylbutanoate + NADP+ <=> (S)-2-Acetolactate + NADPH + H+ (R04439, EC 1.1.1.86). Catalysed by ketol-acid reductoisomerase: ilvC (STAUR_6806).
* (R)-2,3-Dihydroxy-3-methylbutanoate => 3-Methyl-2-oxobutanoic acid. (R)-2,3-Dihydroxy-3-methylbutanoate <=> 3-Methyl-2-oxobutanoic acid + H2O (R04441, EC 4.2.1.9). Catalysed by dihydroxy-acid dehydratase: ilvD (STAUR_2011).
* Pantetheine => Pantetheine 4'-phosphate. ATP + Pantetheine <=> ADP + Pantetheine 4'-phosphate (R02971, EC 2.7.1.33). Catalysed by type I pantothenate kinase: coaA; type III pantothenate kinase: coaX.
* N-((R)-Pantothenoyl)-L-cysteine => (R)-4'-Phosphopantothenoyl-L-cysteine. ATP + N-((R)-Pantothenoyl)-L-cysteine <=> ADP + (R)-4'-Phosphopantothenoyl-L-cysteine (R04391, EC 2.7.1.33). Catalysed by type I pantothenate kinase: coaA; type III pantothenate kinase: coaX.

[Modules complete in this genome]
* Valine/isoleucine biosynthesis, pyruvate => valine / 2-oxobutanoate => isoleucine (M00019)
* Pyrimidine degradation, uracil => beta-alanine, thymine => 3-aminoisobutanoate (M00046)
* Coenzyme A biosynthesis, pantothenate => CoA (M00120)
